# Tyrosine metabolism - Glaciimonas sp. PAMC28666
KEGG pathway glc00350
Organism: Glaciimonas sp. PAMC28666 (Prokaryotes > Bacteria > Betaproteobacteria > Glaciimonas)
Genes are placed on KEGG's reference pathway by orthology. The organism may not use every step.
Class: Metabolism > Amino acid metabolism

Tyrosine degradation, tyrosine => homogentisate (module M00044, complete in this genome):
(1) L-Tyrosine <=> 3-(4-Hydroxyphenyl)pyruvate. L-Tyrosine + 2-Oxoglutarate <=> 3-(4-Hydroxyphenyl)pyruvate + L-Glutamate (R00734, EC 2.6.1.57, 2.6.1.9). Catalysed by histidinol-phosphate aminotransferase: JQN73_05500, JQN73_09170; aromatic-amino-acid transaminase: JQN73_17025.
(2) 3-(4-Hydroxyphenyl)pyruvate => Homogentisate. 3-(4-Hydroxyphenyl)pyruvate + Oxygen <=> Homogentisate + CO2 (R02521, EC 1.13.11.27). Catalysed by 4-hydroxyphenylpyruvate dioxygenase: hppD (JQN73_06985), JQN73_20795.
(3) Homogentisate => 4-Maleylacetoacetate. Homogentisate + Oxygen <=> 4-Maleylacetoacetate (R02519, EC 1.13.11.5). Catalysed by homogentisate 1,2-dioxygenase: JQN73_14985.
(4) 4-Maleylacetoacetate <=> 4-Fumarylacetoacetate (R03181, EC 5.2.1.2). Catalysed by maleylacetoacetate isomerase: maiA (JQN73_14255).
(5) 4-Fumarylacetoacetate => Acetoacetate + Fumarate. Acetoacetate + Fumarate <=> 4-Fumarylacetoacetate + H2O (R01364, EC 3.7.1.2). Catalysed by fumarylacetoacetase: fahA (JQN73_14990).

Further reactions:
  2,5-Dihydroxybenzoate => Maleylpyruvate. 2,5-Dihydroxybenzoate + Oxygen <=> Maleylpyruvate (R02656, EC 1.13.11.4). Catalysed by gentisate 1,2-dioxygenase: gtdA (JQN73_16925).
  3-Fumarylpyruvate => Pyruvate + Fumarate. 3-Fumarylpyruvate + H2O <=> Fumarate + Pyruvate (R01085, EC 3.7.1.20). Catalysed by fumarylpyruvate hydrolase: JQN73_14250, JQN73_20680.
  Succinate semialdehyde => Succinate. Succinate semialdehyde + NAD+ + H2O <=> Succinate + NADH + H+ (R00713, EC 1.2.1.16). Catalysed by succinate-semialdehyde dehydrogenase / glutarate-semialdehyde dehydrogenase: gabD (JQN73_08485).
  Succinate semialdehyde => Succinate. Succinate semialdehyde + NADP+ + H2O <=> Succinate + NADPH + H+ (R00714, EC 1.2.1.16, 1.2.1.79). Catalysed by succinate-semialdehyde dehydrogenase / glutarate-semialdehyde dehydrogenase: gabD.
  3,4-Dihydroxyphenylethyleneglycol <=> 3,4-Dihydroxymandelaldehyde. 3,4-Dihydroxyphenylethyleneglycol + NAD+ <=> 3,4-Dihydroxymandelaldehyde + NADH + H+ (R04880, EC 1.1.1.1). Catalysed by S-(hydroxymethyl)glutathione dehydrogenase / alcohol dehydrogenase: JQN73_10425.

Modules complete in this genome:
  Tyrosine degradation, tyrosine => homogentisate (M00044)
